Pathway: Pyruvate metabolism - Brenneria goodwinii
KEGG pathway bgj00620
Organism: Brenneria goodwinii (Prokaryotes > Bacteria > Enterobacteria > Brenneria)
The steps and any description are KEGG's general ones. This genome's genes are matched to them by orthology.
Only part of this genome's gene assignments is listed here.
Class: Metabolism > Carbohydrate metabolism

[Pyruvate oxidation, pyruvate => acetyl-CoA (module M00307, complete in this genome)]
1) Pyruvate + Thiamin diphosphate => 2-(alpha-Hydroxyethyl)thiamine diphosphate. Pyruvate + Thiamin diphosphate <=> 2-(alpha-Hydroxyethyl)thiamine diphosphate + CO2 (R00014, EC 1.2.4.1). Catalysed by pyruvate dehydrogenase E1 component: aceE (AWC36_22965).
2) 2-(alpha-Hydroxyethyl)thiamine diphosphate + Enzyme N6-(lipoyl)lysine <=> [Dihydrolipoyllysine-residue acetyltransferase] S-acetyldihydrolipoyllysine + Thiamin diphosphate (R03270, EC 1.2.4.1). Catalysed by pyruvate dehydrogenase E1 component: aceE.
3) [Dihydrolipoyllysine-residue acetyltransferase] S-acetyldihydrolipoyllysine <=> Acetyl-CoA + Enzyme N6-(dihydrolipoyl)lysine. Acetyl-CoA + Enzyme N6-(dihydrolipoyl)lysine <=> CoA + [Dihydrolipoyllysine-residue acetyltransferase] S-acetyldihydrolipoyllysine (R02569, EC 2.3.1.12). Catalysed by pyruvate dehydrogenase E2 component (dihydrolipoyllysine-residue acetyltransferase): aceF (AWC36_22970), AWC36_23055.
- Alternative to steps 1-3: Pyruvate => Acetyl-CoA. Pyruvate + CoA + NAD+ <=> Acetyl-CoA + CO2 + NADH + H+ (R00209, EC 1.2.1.104). Catalysed by pyruvate dehydrogenase E1 component: aceE; dihydrolipoyl dehydrogenase: AWC36_22975, AWC36_23060; pyruvate dehydrogenase E2 component (dihydrolipoyllysine-residue acetyltransferase): aceF, AWC36_23055. Alternatively: 2 Reduced ferredoxin + Acetyl-CoA + CO2 + 2 H+ <=> 2 Oxidized ferredoxin + Pyruvate + CoA (R01196, EC 1.2.7.1). Catalysed by pyruvate ferredoxin oxidoreductase alpha subunit: porA (AWC36_11230); pyruvate ferredoxin oxidoreductase beta subunit: AWC36_11225; pyruvate ferredoxin oxidoreductase delta subunit: AWC36_11235; pyruvate ferredoxin oxidoreductase gamma subunit: AWC36_11240; pyruvate-ferredoxin/flavodoxin oxidoreductase: AWC36_14555. Alternatively: Pyruvate + CoA + Oxidized flavodoxin <=> Acetyl-CoA + CO2 + Reduced flavodoxin (R10866, EC 1.2.8.1). Catalysed by pyruvate-ferredoxin/flavodoxin oxidoreductase: AWC36_14555.
4) Enzyme N6-(dihydrolipoyl)lysine <=> Enzyme N6-(lipoyl)lysine. Enzyme N6-(dihydrolipoyl)lysine + NAD+ <=> Enzyme N6-(lipoyl)lysine + NADH + H+ (R07618, EC 1.8.1.4). Catalysed by dihydrolipoyl dehydrogenase: AWC36_22975, AWC36_23060.

[Phosphate acetyltransferase-acetate kinase pathway, acetyl-CoA => acetate (module M00579, complete in this genome)]
1) Acetyl-CoA <=> Acetyl phosphate. Acetyl-CoA + Orthophosphate <=> CoA + Acetyl phosphate (R00230, EC 2.3.1.8). Catalysed by phosphate acetyltransferase: AWC36_03155.
2) Acetyl phosphate <=> Acetate. ATP + Acetate <=> ADP + Acetyl phosphate (R00315, EC 2.7.2.1). Catalysed by acetate kinase: AWC36_03160.

[CAM (Crassulacean acid metabolism), dark (module M00168, complete in this genome)]
1) Phosphoenolpyruvate + CO2 => Oxaloacetate. Orthophosphate + Oxaloacetate <=> H2O + Phosphoenolpyruvate + CO2 (R00345, EC 4.1.1.31). Catalysed by phosphoenolpyruvate carboxylase: AWC36_19730.
2) Oxaloacetate <=> (S)-Malate. (S)-Malate + NAD+ <=> Oxaloacetate + NADH + H+ (R00342, EC 1.1.1.37). Catalysed by malate dehydrogenase: AWC36_15500.

[Further reactions]
- (S)-Malate <=> Pyruvate + CO2. (S)-Malate + NADP+ <=> Pyruvate + CO2 + NADPH + H+ (R00216, EC 1.1.1.40). Catalysed by malate dehydrogenase (oxaloacetate-decarboxylating)(NADP+): AWC36_14340.
- Pyruvate <=> Phosphoenolpyruvate. ATP + Pyruvate + H2O <=> AMP + Phosphoenolpyruvate + Orthophosphate (R00199, EC 2.7.9.2). Catalysed by pyruvate, water dikinase: AWC36_05725.
- Phosphoenolpyruvate => Pyruvate. ATP + Pyruvate <=> ADP + Phosphoenolpyruvate (R00200, EC 2.7.1.40). Catalysed by pyruvate kinase: AWC36_05800, AWC36_08790.
- Acetyl phosphate => Acetate. Acetyl phosphate + H2O <=> Acetate + Orthophosphate (R00317, EC 3.6.1.7). Catalysed by acylphosphatase: AWC36_05310.
- Acetyl-CoA + Formate <=> Pyruvate. Acetyl-CoA + Formate <=> CoA + Pyruvate (R00212, EC 2.3.1.54). Catalysed by formate C-acetyltransferase: AWC36_09250.
- Acetate <=> Acetyl adenylate. ATP + Acetate <=> Diphosphate + Acetyl adenylate (R00316, EC 6.2.1.1). Catalysed by acetyl-CoA synthetase: AWC36_14695.
- Acetyl adenylate <=> Acetyl-CoA. Acetyl adenylate + CoA <=> AMP + Acetyl-CoA (R00236, EC 6.2.1.1). Catalysed by acetyl-CoA synthetase: AWC36_14695.
- Acetyl-CoA => Acetoacetyl-CoA. 2 Acetyl-CoA <=> CoA + Acetoacetyl-CoA (R00238, EC 2.3.1.9). Catalysed by acetyl-CoA C-acetyltransferase: AWC36_04205, AWC36_10205, AWC36_12585.
- Acetyl-CoA => (R)-2-Hydroxybutane-1,2,4-tricarboxylate. Acetyl-CoA + H2O + 2-Oxoglutarate <=> (R)-2-Hydroxybutane-1,2,4-tricarboxylate + CoA (R00271, EC 2.3.3.14). Catalysed by homocitrate synthase NifV: AWC36_07340, AWC36_21445.
- (S)-Malate <=> Pyruvate. (S)-Malate + NAD+ <=> Pyruvate + CO2 + NADH + H+ (R00214, EC 1.1.1.38). Catalysed by malate dehydrogenase (oxaloacetate-decarboxylating): AWC36_04415.
- Pyruvate => Acetate. Pyruvate + Ubiquinone + H2O <=> Acetate + Ubiquinol + CO2 (R03145, EC 1.2.5.1). Catalysed by pyruvate dehydrogenase (quinone): AWC36_20630.
- Acetyl-CoA => Malonyl-CoA. ATP + Acetyl-CoA + HCO3- <=> ADP + Orthophosphate + Malonyl-CoA (R00742, EC 6.4.1.2). Catalysed by acetyl-CoA carboxylase, biotin carboxylase subunit: AWC36_12670, AWC36_14955, AWC36_16930; acetyl-CoA carboxylase carboxyl transferase subunit alpha: AWC36_13365; acetyl-CoA carboxylase carboxyl transferase subunit beta: AWC36_03045; acetyl-CoA carboxylase biotin carboxyl carrier protein: AWC36_04885, AWC36_12665, AWC36_14960, AWC36_16925.
- Acetyl-CoA => alpha-Isopropylmalate. alpha-Isopropylmalate + CoA <=> Acetyl-CoA + 3-Methyl-2-oxobutanoic acid + H2O (R01213, EC 2.3.3.13). Catalysed by 2-isopropylmalate synthase: AWC36_22735.
- Pyruvate <=> (R)-Lactate. (R)-Lactate + Quinone <=> Pyruvate + Hydroquinone (R11591, EC 1.1.5.12). Catalysed by D-lactate dehydrogenase (quinone): AWC36_07305.
- (R)-Lactate <=> Pyruvate. (R)-Lactate + NAD+ <=> Pyruvate + NADH + H+ (R00704, EC 1.1.1.28). Catalysed by D-lactate dehydrogenase (quinone): AWC36_07305; D-lactate dehydrogenase: AWC36_07010.
- Oxaloacetate <=> Phosphoenolpyruvate. ATP + Oxaloacetate <=> ADP + Phosphoenolpyruvate + CO2 (R00341, EC 4.1.1.49). Catalysed by phosphoenolpyruvate carboxykinase (ATP): AWC36_20695.
- Phosphoenolpyruvate => Pyruvate. Nucleoside triphosphate + Pyruvate <=> NDP + Phosphoenolpyruvate (R02320, EC 2.7.1.40). Catalysed by pyruvate kinase: AWC36_05800, AWC36_08790.
- (S)-Malate <=> Fumarate. (S)-Malate <=> Fumarate + H2O (R01082, EC 4.2.1.2). Catalysed by fumarate hydratase, class I: AWC36_14095, AWC36_18665; fumarate hydratase, class II: fumC (AWC36_07665).
- Fumarate => Succinate. Quinone + Succinate <=> Hydroquinone + Fumarate (R02164, EC 1.3.5.1). Catalysed by succinate dehydrogenase flavoprotein subunit: AWC36_21315, AWC36_22640; succinate dehydrogenase iron-sulfur subunit: AWC36_21310, AWC36_22655; succinate dehydrogenase subunit C: AWC36_21305, AWC36_22650; succinate dehydrogenase subunit D: AWC36_21300, AWC36_22645.
- (S)-Malate <=> Oxaloacetate. (S)-Malate + FAD <=> Oxaloacetate + FADH2 (R01257, EC 1.1.5.4). Catalysed by malate dehydrogenase (quinone): AWC36_02915.
- Ethanol <=> Acetaldehyde. Ethanol + NADP+ <=> Acetaldehyde + NADPH + H+ (R00746, EC 1.1.1.2). Catalysed by alcohol dehydrogenase (NADP+): AWC36_11460.
- Acetaldehyde <=> Acetyl-CoA. Acetaldehyde + CoA + NAD+ <=> Acetyl-CoA + NADH + H+ (R00228, EC 1.2.1.10). Catalysed by aldehyde dehydrogenase: AWC36_10285; acetaldehyde dehydrogenase / alcohol dehydrogenase: AWC36_07965, AWC36_22665.
- Acetaldehyde <=> Acetate. Acetaldehyde + NADP+ + H2O <=> Acetate + NADPH + H+ (R00711, EC 1.2.1.-). Catalysed by aldehyde dehydrogenase: AWC36_19265.
- Ethanol <=> Acetaldehyde. Ethanol + NAD+ <=> Acetaldehyde + NADH + H+ (R00754, EC 1.1.1.1). Catalysed by S-(hydroxymethyl)glutathione dehydrogenase / alcohol dehydrogenase: AWC36_09520; acetaldehyde dehydrogenase / alcohol dehydrogenase: AWC36_07965, AWC36_22665.
- (R)-S-Lactoylglutathione => (R)-Lactate. (R)-S-Lactoylglutathione + H2O <=> Glutathione + (R)-Lactate (R01736, EC 3.1.2.6). Catalysed by hydroxyacylglutathione hydrolase: AWC36_01535, AWC36_09020.
- (R)-S-Lactoylglutathione <=> Methylglyoxal. (R)-S-Lactoylglutathione <=> Glutathione + Methylglyoxal (R02530, EC 4.4.1.5). Catalysed by lactoylglutathione lyase: AWC36_06520.

[Other genes on the map]
- AWC36_10255: D-glycerate dehydrogenase [K00090; EC 1.1.1.79, 1.1.1.81, 1.1.1.215]
- AWC36_19160: D-glycerate dehydrogenase [K00090; EC 1.1.1.79, 1.1.1.81, 1.1.1.215]

[Modules complete in this genome]
- Phosphate acetyltransferase-acetate kinase pathway, acetyl-CoA => acetate (M00579)
- CAM (Crassulacean acid metabolism), dark (M00168)
- Pyruvate oxidation, pyruvate => acetyl-CoA (M00307)
